# External stimuli response > temperature > heat response > monogalactosyldiacylglycerol lipase (HIL1)

Organism: Glycine max
Source: MapMan bin assignment (MapMan store resource 533)

Genes assigned to this bin (2):
- LOC100777995 (uncharacterized LOC100777995)
- LOC100789825 (uncharacterized LOC100789825)

Identifier: 26.4.2.2
Parent bin: External stimuli response > temperature > heat response
